# Ether lipid metabolism - Coccinella septempunctata (seven-spotted ladybird)
KEGG pathway cset00565
Organism: Coccinella septempunctata (seven-spotted ladybird) (Eukaryotes > Animals > Insects > Coleoptera)
The steps and any description are KEGG's general ones. This genome's genes are matched to them by orthology.
Class: Metabolism > Lipid metabolism

## Reactions
O-1-Alk-1-enyl-2-acyl-sn-glycero-3-phosphoethanolamine => 1-(1-Alkenyl)-sn-glycero-3-phosphoethanolamine. O-1-Alk-1-enyl-2-acyl-sn-glycero-3-phosphoethanolamine + H2O <=> 1-(1-Alkenyl)-sn-glycero-3-phosphoethanolamine + Carboxylate (R07379, EC 3.1.1.4). Catalysed by secretory phospholipase A2: 123320039, 123308719, 123317109, 123317292; calcium-independent phospholipase A2: iPLA2-VIA (123311529).
O-1-Alk-1-enyl-2-acyl-sn-glycero-3-phosphoethanolamine <=> 1-Alkenyl-2-acylglycerol. O-1-Alk-1-enyl-2-acyl-sn-glycero-3-phosphoethanolamine + CMP <=> 1-Alkenyl-2-acylglycerol + CDP-ethanolamine (R07384, EC 2.7.8.1). Catalysed by ethanolaminephosphotransferase: 123307328, bbc (123310205).
O-1-Alk-1-enyl-2-acyl-sn-glycero-3-phosphoethanolamine => 2-Acyl-1-(1-alkenyl)-sn-glycero-3-phosphate. O-1-Alk-1-enyl-2-acyl-sn-glycero-3-phosphoethanolamine + H2O <=> 2-Acyl-1-(1-alkenyl)-sn-glycero-3-phosphate + Ethanolamine (R07385, EC 3.1.4.4). Catalysed by phospholipase D1/2: 123309676; phospholipase D3/4: 123322990.
2-Acetyl-1-alkyl-sn-glycero-3-phosphocholine => 1-Organyl-2-lyso-sn-glycero-3-phosphocholine. 2-Acetyl-1-alkyl-sn-glycero-3-phosphocholine + H2O <=> 1-Organyl-2-lyso-sn-glycero-3-phosphocholine + Acetate (R04452, EC 3.1.1.47). Catalysed by platelet-activating factor acetylhydrolase: 123316238; platelet-activating factor acetylhydrolase IB subunit alpha: Lis-1 (123316739); platelet-activating factor acetylhydrolase IB subunit beta/gamma: 123316229, 123310817.
1-Organyl-2-lyso-sn-glycero-3-phosphocholine => 2-Acetyl-1-alkyl-sn-glycero-3-phosphocholine. Acetyl-CoA + 1-Organyl-2-lyso-sn-glycero-3-phosphocholine <=> CoA + 2-Acetyl-1-alkyl-sn-glycero-3-phosphocholine (R03437, EC 2.3.1.67). Catalysed by lysophosphatidylcholine acyltransferase / lyso-PAF acetyltransferase: 123321778.
1-Organyl-2-lyso-sn-glycero-3-phosphocholine => 1-Radyl-2-acyl-sn-glycero-3-phosphocholine. Acyl-CoA + 1-Organyl-2-lyso-sn-glycero-3-phosphocholine <=> CoA + 1-Radyl-2-acyl-sn-glycero-3-phosphocholine (R03438, EC 2.3.1.23). Catalysed by lysophosphatidylcholine acyltransferase / lyso-PAF acetyltransferase: 123321778.
1-Radyl-2-acyl-sn-glycero-3-phosphocholine => 1-Organyl-2-lyso-sn-glycero-3-phosphocholine. 1-Radyl-2-acyl-sn-glycero-3-phosphocholine + H2O <=> 1-Organyl-2-lyso-sn-glycero-3-phosphocholine + Carboxylate (R07387, EC 3.1.1.4). Catalysed by secretory phospholipase A2: 123320039, 123308719, 123317109, 123317292; calcium-independent phospholipase A2: iPLA2-VIA.
2-Acyl-1-alkyl-sn-glycero-3-phosphate => 1-Alkyl-2-acylglycerol. 2-Acyl-1-alkyl-sn-glycero-3-phosphate + H2O <=> 1-Alkyl-2-acylglycerol + Orthophosphate (R04162, EC 3.1.3.4). Catalysed by phospholipid phosphatase: 123307432, 123307588.
1-Alkyl-2-acylglycerol => 1-Alkyl-2-acylglycerophosphoethanolamine. CDP-ethanolamine + 1-Alkyl-2-acylglycerol <=> CMP + 1-Alkyl-2-acylglycerophosphoethanolamine (R06364, EC 2.7.8.1). Catalysed by ethanolaminephosphotransferase: 123307328, bbc.
1-Alkyl-2-acylglycerophosphoethanolamine => O-1-Alk-1-enyl-2-acyl-sn-glycero-3-phosphoethanolamine. 1-Alkyl-2-acylglycerophosphoethanolamine + 2 Ferrocytochrome b5 + Oxygen + 2 H+ <=> O-1-Alk-1-enyl-2-acyl-sn-glycero-3-phosphoethanolamine + 2 Ferricytochrome b5 + 2 H2O (R04571, EC 1.14.19.77). Catalysed by plasmanylethanolamine desaturase: Kua (123311866).
Acylglycerone phosphate => O-Alkylglycerone phosphate. Acylglycerone phosphate + Long-chain alcohol <=> O-Alkylglycerone phosphate + Long-chain acid anion (R04311, EC 2.5.1.26). Catalysed by alkyldihydroxyacetonephosphate synthase: 123317316.
